L-proline biosynthesis in Kosakonia arachidis

Class: Amino-acid biosynthesis. Proteins placed by automatic annotation (unreviewed entries).

Sub-pathway: L-glutamate 5-semialdehyde from L-glutamate
Step 1 of 2: glutamate 5-kinase (EC 2.7.2.11). Genes: proB (SAMN05192562_10162, A0A1I6XLU8)
  L-glutamate + ATP = L-glutamyl 5-phosphate + ADP [RHEA:14877]
Step 2 of 2: glutamate-5-semialdehyde dehydrogenase (EC 1.2.1.41). Genes: proA (SAMN05192562_10163, A0A1I6XL86)
  L-glutamate 5-semialdehyde + phosphate + NADP(+) = L-glutamyl 5-phosphate + NADPH + H(+) [RHEA:19541]

Sub-pathway: L-proline from L-glutamate 5-semialdehyde
Step 1 of 1: pyrroline-5-carboxylate reductase (EC 1.5.1.2). Genes: proC (SAMN05192562_101132, A0A1I6XQY0), proC (SAMN05192562_1011008, A0A1I6Z8A2)
  L-proline + NADP(+) = (S)-1-pyrroline-5-carboxylate + NADPH + 2 H(+) [RHEA:14109]
  L-proline + NAD(+) = (S)-1-pyrroline-5-carboxylate + NADH + 2 H(+) [RHEA:14105]
